Menaquinone biosynthesis in Cruoricaptor ignavus

Class: Quinol/quinone metabolism. Proteins placed by automatic annotation (unreviewed entries).

Sub-pathway: menaquinol from 1,4-dihydroxy-2-naphthoate
Step 1 of 2: 1,4-dihydroxy-2-naphthoate polyprenyltransferase (EC 2.5.1.74). Genes: menA (SAMN05443429_11050, A0A1M6GW66)
  an all-trans-polyprenyl diphosphate + 1,4-dihydroxy-2-naphthoate + H(+) = a 2-demethylmenaquinol + CO2 + diphosphate [RHEA:26478]
Step 2 of 2: demethylmenaquinone methyltransferase (EC 2.1.1.163). Genes: menG (SAMN05443429_102342, A0A1M6CGQ5)
  a 2-demethylmenaquinol + S-adenosyl-L-methionine = a menaquinol + S-adenosyl-L-homocysteine + H(+) [RHEA:42640]

Not placed at a step:
Member: 2-succinyl-5-enolpyruvyl-6-hydroxy-3-cyclohexene-1-carboxylic-acid synthase (EC 2.2.1.9). Genes: menD (SAMN05443429_10780, A0A1M6FNR6)
  isochorismate + 2-oxoglutarate + H(+) = 5-enolpyruvoyl-6-hydroxy-2-succinyl-cyclohex-3-ene-1-carboxylate + CO2 [RHEA:25593]
Member: 1,4-dihydroxy-2-naphthoyl-CoA synthase (EC 4.1.3.36). Genes: menB (SAMN05443429_11053, A0A1M6GWE2)
  2-succinylbenzoyl-CoA + H(+) = 1,4-dihydroxy-2-naphthoyl-CoA + H2O [RHEA:26562]
